Organism: Actinophytocola xanthii. Proteins placed by automatic annotation (unreviewed entries).

Member: UDP-glucose--hexose-1-phosphate uridylyltransferase (EC 2.7.7.12). Genes: BU204_27625 (A0A1Q8CGF1)
  alpha-D-galactose 1-phosphate + UDP-alpha-D-glucose = alpha-D-glucose 1-phosphate + UDP-alpha-D-galactose [RHEA:13989]
Member: UDP-glucose 4-epimerase (EC 5.1.3.2). Genes: BU204_14410 (A0A1Q8CRB3)
  UDP-alpha-D-glucose = UDP-alpha-D-galactose [RHEA:22168]

Pathway: galactose metabolism (carbohydrate metabolism) in Actinophytocola xanthii.
